Phytoene biosynthesis in Dietzia timorensis

Class: Carotenoid biosynthesis. Proteins placed by automatic annotation (unreviewed entries).

Other members. Genes: BJL86_2524 (A0A173LLX3)
